9785 (GEMsforTrophicLevels): Carnitine shuttle (mitochondrial)
Organism: Loxodonta africana
112 reactions and 8 genes.

reaction | equation | compartment | EC | gene rule | PMID
HMR_0161 | CoA + O-butanoylcarnitine ⇌ butyryl-CoA + L-carnitine | mitochondria | 2.3.1.7 | CPT2 or CRAT | 12133002, 4475632, 5810070
HMR_0160 | L-carnitine [cytosol] + O-butanoylcarnitine [mitochondria] ⇌ L-carnitine [mitochondria] + O-butanoylcarnitine [cytosol] | several | - | SLC25A20 | 14598172, 18406340, 6361812, 8132483, 1735445, 1988962, 2351134, 2355017, 7892212
HMR_0162 | L-carnitine [mitochondria] + L-octanoylcarnitine [cytosol] ⇌ L-carnitine [cytosol] + L-octanoylcarnitine [mitochondria] | several | - | SLC25A20 | 14598172, 18406340, 6361812, 8132483, 1735445, 1988962, 2351134, 2355017, 7892212
HMR_2596 | L-carnitine [cytosol] + O-propanoylcarnitine [mitochondria] ⇌ L-carnitine [mitochondria] + O-propanoylcarnitine [cytosol] | several | - | SLC25A20 or SLC25A29 | 14598172, 18406340, 6361812, 8132483, 1735445, 1988962, 2351134, 2355017, 7892212
HMR_0163 | CoA + L-octanoylcarnitine ⇌ L-carnitine + octanoyl-CoA | mitochondria | 2.3.1.137 | CROT | 1735445, 1988962, 2355017, 6361812, 7892212
HMR_2592 | L-carnitine [mitochondria] + O-acetylcarnitine [cytosol] → L-carnitine [cytosol] + O-acetylcarnitine [mitochondria] | several | - | SLC25A20 or SLC25A29 | 14598172, 18406340, 6361812, 8132483, 1735445, 1988962, 2351134, 2355017, 7892212
HMR 2603 | dodecanoylcarnitine [mitochondria] + L-carnitine [cytosol] ⇌ dodecanoylcarnitine [cytosol] + L-carnitine [mitochondria] | several | - | SLC25A20 or SLC22A1 or ENSLAFG00000012501 or SLC22A4 or SLC25A29 | -
HMR_2593 | CoA + O-acetylcarnitine ⇌ acetyl-CoA + L-carnitine | mitochondria | 2.3.1.7 | CPT2 or CRAT | 14598172, 2351134, 6361812, 8132483
HMR_2598 | CoA + O-propanoylcarnitine ⇌ L-carnitine + propanoyl-CoA | mitochondria | 2.3.1.7 | CPT2 or CRAT | 12133002, 4475632, 5810070
HMR_2600 | L-carnitine [mitochondria] + malonyl-carnitin [cytosol] → L-carnitine [cytosol] + malonyl-carnitin [mitochondria] | several | - | SLC25A20 or SLC22A1 or ENSLAFG00000012501 or SLC22A4 or SLC25A29 | 14598172, 18406340, 6361812, 8132483, 1735445, 1988962, 2351134, 2355017, 7892212
HMR_2606 | L-carnitine [cytosol] + tridecanoylcarnitine [mitochondria] ⇌ L-carnitine [mitochondria] + tridecanoylcarnitine [cytosol] | several | - | SLC25A20 or SLC22A1 or ENSLAFG00000012501 or SLC22A4 or SLC25A29 | -
HMR_2601 | CoA + malonyl-carnitin ⇌ L-carnitine + malonyl-CoA | mitochondria | 2.3.1.7 | CPT2 or CRAT | 1735445, 1988962, 2355017, 6361812, 7892212
Carnitine O-Acetyltransferase | CoA + dodecanoylcarnitine ⇌ lauroyl-CoA + L-carnitine | mitochondria | 2.3.1.7 | CPT2 or CRAT | -
HMR_2607 | CoA + tridecanoylcarnitine ⇌ L-carnitine + tridecanoyl-CoA | mitochondria | 2.3.1.7 | CPT2 or CRAT | -
HMR 2609 | L-carnitine [cytosol] + tetradecanoylcarnitine [mitochondria] ⇌ L-carnitine [mitochondria] + tetradecanoylcarnitine [cytosol] | several | - | SLC25A20 or SLC22A1 or ENSLAFG00000012501 or SLC22A4 or SLC25A29 | -
Carnitine O-Acetyltransferase | CoA + tetradecanoylcarnitine ⇌ L-carnitine + myristoyl-CoA | mitochondria | 2.3.1.7 | CPT2 or CRAT | -
HMR_2612 | L-carnitine [cytosol] + tetradecenoylcarnitine(5) [mitochondria] ⇌ L-carnitine [mitochondria] + tetradecenoylcarnitine(5) [cytosol] | several | - | SLC25A20 or SLC22A1 or ENSLAFG00000012501 or SLC22A4 or SLC25A29 | -
Carnitine O-Acetyltransferase | (9E)-tetradecenoyl-CoA + L-carnitine ⇌ CoA + tetradecenoylcarnitine(5) | mitochondria | 2.3.1.7 | CPT2 or CRAT | -
HMR_2616 | L-carnitine [cytosol] + tetradecenoylcarnitine(7) [mitochondria] ⇌ L-carnitine [mitochondria] + tetradecenoylcarnitine(7) [cytosol] | several | - | SLC25A20 or SLC22A1 or ENSLAFG00000012501 or SLC22A4 or SLC25A29 | -
HMR_2618 | (7Z)-tetradecenoyl-CoA + L-carnitine ⇌ CoA + tetradecenoylcarnitine(7) | mitochondria | 2.3.1.7 | CPT2 or CRAT | -
HMR 2621 | L-carnitine [cytosol] + tetradecenoylcarnitine(9) [mitochondria] ⇌ L-carnitine [mitochondria] + tetradecenoylcarnitine(9) [cytosol] | several | - | SLC25A20 or SLC22A1 or ENSLAFG00000012501 or SLC22A4 or SLC25A29 | -
Carnitine O-Acetyltransferase | 5-tetradecenoyl-CoA + L-carnitine ⇌ CoA + tetradecenoylcarnitine(9) | mitochondria | 2.3.1.7 | CPT2 or CRAT | -
HMR 2624 | L-carnitine [cytosol] + pentadecanoylcarnitine [mitochondria] ⇌ L-carnitine [mitochondria] + pentadecanoylcarnitine [cytosol] | several | - | SLC25A20 or SLC22A1 or ENSLAFG00000012501 or SLC22A4 or SLC25A29 | -
HMR_2625 | CoA + pentadecanoylcarnitine ⇌ L-carnitine + pentadecanoyl-CoA | mitochondria | 2.3.1.7 | CPT2 or CRAT | -
HMR_2629 | L-carnitine [cytosol] + L-palmitoylcarnitine [mitochondria] ⇌ L-carnitine [mitochondria] + L-palmitoylcarnitine [cytosol] | several | - | SLC25A20 or SLC22A1 or ENSLAFG00000012501 or SLC22A4 or SLC25A29 | 14598172, 18406340, 6361812, 8132483, 1735445, 1988962, 2351134, 2355017, 7892212, 9399886
HMR_2630 | CoA + L-palmitoylcarnitine ⇌ L-carnitine + palmitoyl-CoA | mitochondria | 2.3.1.7 | CPT2 or CRAT | 1735445, 1988962, 2355017, 6361812, 7892212, 7711730
HMR 2634 | hexadecenoylcarnitine(9) [mitochondria] + L-carnitine [cytosol] ⇌ hexadecenoylcarnitine(9) [cytosol] + L-carnitine [mitochondria] | several | - | SLC25A20 or SLC22A1 or ENSLAFG00000012501 or SLC22A4 or SLC25A29 | -
Carnitine O-Acetyltransferase | 7-hexadecenoyl-CoA + L-carnitine ⇌ CoA + hexadecenoylcarnitine(9) | mitochondria | 2.3.1.7 | CPT2 or CRAT | -
HMR_2638 | L-carnitine [cytosol] + palmitoleoyl-carnitine [mitochondria] ⇌ L-carnitine [mitochondria] + palmitoleoyl-carnitine [cytosol] | several | - | SLC25A20 or SLC22A1 or ENSLAFG00000012501 or SLC22A4 or SLC25A29 | 14598172, 18406340, 6361812, 8132483, 1735445, 1988962, 2351134, 2355017, 7892212
HMR_2640 | CoA + palmitoleoyl-carnitine ⇌ L-carnitine + palmitoleoyl-CoA | mitochondria | 2.3.1.7 | CPT2 or CRAT | 1735445, 1988962, 2355017, 6361812, 7892212
HMR 2644 | heptadecanoylcarnitine [mitochondria] + L-carnitine [cytosol] ⇌ heptadecanoylcarnitine [cytosol] + L-carnitine [mitochondria] | several | - | SLC25A20 or SLC22A1 or ENSLAFG00000012501 or SLC22A4 or SLC25A29 | -
HMR_2646 | CoA + heptadecanoylcarnitine ⇌ heptadecanoyl-CoA + L-carnitine | mitochondria | 2.3.1.7 | CPT2 or CRAT | -
HMR 2649 | heptadecenoylcarnitine(7) [mitochondria] + L-carnitine [cytosol] ⇌ heptadecenoylcarnitine(7) [cytosol] + L-carnitine [mitochondria] | several | - | SLC25A20 or SLC22A1 or ENSLAFG00000012501 or SLC22A4 or SLC25A29 | -
Carnitine O-Acetyltransferase | (10Z)-heptadecenoyl-CoA + L-carnitine ⇌ CoA + heptadecenoylcarnitine(7) | mitochondria | 2.3.1.7 | CPT2 or CRAT | -
HMR 2652 | heptadecenoylcarnitine(8) [mitochondria] + L-carnitine [cytosol] ⇌ heptadecenoylcarnitine(8) [cytosol] + L-carnitine [mitochondria] | several | - | SLC25A20 or SLC22A1 or ENSLAFG00000012501 or SLC22A4 or SLC25A29 | -
Carnitine O-Acetyltransferase | 9-heptadecenoyl-CoA + L-carnitine ⇌ CoA + heptadecenoylcarnitine(8) | mitochondria | 2.3.1.7 | CPT2 or CRAT | -
HMR_2655 | L-carnitine [cytosol] + stearoylcarnitine [mitochondria] ⇌ L-carnitine [mitochondria] + stearoylcarnitine [cytosol] | several | - | SLC25A20 or SLC22A1 or ENSLAFG00000012501 or SLC22A4 or SLC25A29 | -
HMR_2656 | CoA + stearoylcarnitine ⇌ L-carnitine + stearoyl-CoA | mitochondria | 2.3.1.7 | CPT2 or CRAT | -
HMR_2658 | L-carnitine [cytosol] + octadecenoylcarnitine(5) [mitochondria] ⇌ L-carnitine [mitochondria] + octadecenoylcarnitine(5) [cytosol] | several | - | SLC25A20 or SLC22A1 or ENSLAFG00000012501 or SLC22A4 or SLC25A29 | -
Carnitine O-Acetyltransferase | (13Z)-octadecenoyl-CoA + L-carnitine ⇌ CoA + octadecenoylcarnitine(5) | mitochondria | 2.3.1.7 | CPT2 or CRAT | -
HMR 2661 | L-carnitine [cytosol] + octadecenoylcarnitine(7) [mitochondria] ⇌ L-carnitine [mitochondria] + octadecenoylcarnitine(7) [cytosol] | several | - | SLC25A20 or SLC22A1 or ENSLAFG00000012501 or SLC22A4 or SLC25A29 | -
HMR_2662 | CoA + octadecenoylcarnitine(7) ⇌ cis-vaccenoyl-CoA + L-carnitine | mitochondria | 2.3.1.7 | CPT2 or CRAT | -
HMR_2664 | L-carnitine [cytosol] + L-oleoylcarnitine [mitochondria] ⇌ L-carnitine [mitochondria] + L-oleoylcarnitine [cytosol] | several | - | SLC25A20 or SLC22A1 or ENSLAFG00000012501 or SLC22A4 or SLC25A29 | 14598172, 18406340, 6361812, 8132483, 1735445, 1988962, 2351134, 2355017, 7892212
HMR_2665 | CoA + L-oleoylcarnitine ⇌ L-carnitine + oleoyl-CoA | mitochondria | 2.3.1.7 | CPT2 or CRAT | 1735445, 1988962, 2355017, 6361812, 7892212
HMR 2667 | (9E)-octadecenoylcarnitine [cytosol] + L-carnitine [mitochondria] ⇌ (9E)-octadecenoylcarnitine [mitochondria] + L-carnitine [cytosol] | several | - | SLC25A20 or SLC22A1 or ENSLAFG00000012501 or SLC22A4 or SLC25A29 | -
Carnitine O-Acetyltransferase | (9E)-octadecenoyl-CoA + L-carnitine ⇌ (9E)-octadecenoylcarnitine + CoA | mitochondria | 2.3.1.7 | CPT2 or CRAT | -
HMR 2670 | L-carnitine [cytosol] + octadecenoylcarnitine(11) [mitochondria] ⇌ L-carnitine [mitochondria] + octadecenoylcarnitine(11) [cytosol] | several | - | SLC25A20 or SLC22A1 or ENSLAFG00000012501 or SLC22A4 or SLC25A29 | -
Carnitine O-Acetyltransferase | (7Z)-octadecenoyl-CoA + L-carnitine ⇌ CoA + octadecenoylcarnitine(11) | mitochondria | 2.3.1.7 | CPT2 or CRAT | -
HMR 2673 | (6Z,9Z)-octadecadienoylcarnitine [cytosol] + L-carnitine [mitochondria] ⇌ (6Z,9Z)-octadecadienoylcarnitine [mitochondria] + L-carnitine [cytosol] | several | - | SLC25A20 or SLC22A1 or ENSLAFG00000012501 or SLC22A4 or SLC25A29 | -
HMR_2674 | (6Z,9Z)-octadecadienoyl-CoA + L-carnitine ⇌ (6Z,9Z)-octadecadienoylcarnitine + CoA | mitochondria | 2.3.1.7 | CPT2 or CRAT | -
HMR 2676 | L-carnitine [cytosol] + nonadecanoylcarnitine [mitochondria] ⇌ L-carnitine [mitochondria] + nonadecanoylcarnitine [cytosol] | several | - | SLC25A20 or SLC22A1 or ENSLAFG00000012501 or SLC22A4 or SLC25A29 | -
Carnitine O-Acetyltransferase | CoA + nonadecanoylcarnitine ⇌ L-carnitine + nonadecanoyl-CoA | mitochondria | 2.3.1.7 | CPT2 or CRAT | -
HMR 2679 | eicosanoylcarnitine [mitochondria] + L-carnitine [cytosol] ⇌ eicosanoylcarnitine [cytosol] + L-carnitine [mitochondria] | several | - | SLC25A20 or SLC22A1 or ENSLAFG00000012501 or SLC22A4 or SLC25A29 | -
HMR_2680 | CoA + eicosanoylcarnitine ⇌ eicosanoyl-CoA + L-carnitine | mitochondria | 2.3.1.7 | CPT2 or CRAT | -
HMR 2682 | eicosenoylcarnitine(7) [mitochondria] + L-carnitine [cytosol] ⇌ eicosenoylcarnitine(7) [cytosol] + L-carnitine [mitochondria] | several | - | SLC25A20 or SLC22A1 or ENSLAFG00000012501 or SLC22A4 or SLC25A29 | -
Carnitine O-Acetyltransferase | (13Z)-eicosenoyl-CoA + L-carnitine ⇌ CoA + eicosenoylcarnitine(7) | mitochondria | 2.3.1.7 | CPT2 or CRAT | -
HMR 2685 | eicosenoylcarnitine(9) [mitochondria] + L-carnitine [cytosol] ⇌ eicosenoylcarnitine(9) [cytosol] + L-carnitine [mitochondria] | several | - | SLC25A20 or SLC22A1 or ENSLAFG00000012501 or SLC22A4 or SLC25A29 | -
Carnitine O-Acetyltransferase | (11Z)-eicosenoyl-CoA + L-carnitine ⇌ CoA + eicosenoylcarnitine(9) | mitochondria | 2.3.1.7 | CPT2 or CRAT | -
HMR 2688 | eicosenoylcarnitine(11) [mitochondria] + L-carnitine [cytosol] ⇌ eicosenoylcarnitine(11) [cytosol] + L-carnitine [mitochondria] | several | - | SLC25A20 or SLC22A1 or ENSLAFG00000012501 or SLC22A4 or SLC25A29 | -
Carnitine O-Acetyltransferase | 9-eicosenoyl-CoA + L-carnitine ⇌ CoA + eicosenoylcarnitine(11) | mitochondria | 2.3.1.7 | CPT2 or CRAT | -
HMR 2691 | (8Z,11Z)-eicosadienoylcarnitine [cytosol] + L-carnitine [mitochondria] ⇌ (8Z,11Z)-eicosadienoylcarnitine [mitochondria] + L-carnitine [cytosol] | several | - | SLC25A20 or SLC22A1 or ENSLAFG00000012501 or SLC22A4 or SLC25A29 | -
Carnitine O-Acetyltransferase | (8Z,11Z)-eicosadienoyl-CoA + L-carnitine ⇌ (8Z,11Z)-eicosadienoylcarnitine + CoA | mitochondria | 2.3.1.7 | CPT2 or CRAT | -
HMR 2695 | (5Z,8Z,11Z)-eicosatrienoylcarnitine [cytosol] + L-carnitine [mitochondria] ⇌ (5Z,8Z,11Z)-eicosatrienoylcarnitine [mitochondria] + L-carnitine [cytosol] | several | - | SLC25A20 or SLC22A1 or ENSLAFG00000012501 or SLC22A4 or SLC25A29 | -
Carnitine O-Acetyltransferase | (5Z,8Z,11Z)-eicosatrienoyl-CoA + L-carnitine ⇌ (5Z,8Z,11Z)-eicosatrienoylcarnitine + CoA | mitochondria | 2.3.1.7 | CPT2 or CRAT | -
HMR 2700 | heneicosanoylcarnitine [mitochondria] + L-carnitine [cytosol] ⇌ heneicosanoylcarnitine [cytosol] + L-carnitine [mitochondria] | several | - | SLC25A20 or SLC22A1 or ENSLAFG00000012501 or SLC22A4 or SLC25A29 | -
Carnitine O-Acetyltransferase | CoA + heneicosanoylcarnitine ⇌ heneicosanoyl-CoA + L-carnitine | mitochondria | 2.3.1.7 | CPT2 or CRAT | -
HMR 2703 | docosanoylcarnitine [mitochondria] + L-carnitine [cytosol] ⇌ docosanoylcarnitine [cytosol] + L-carnitine [mitochondria] | several | - | SLC25A20 or SLC22A1 or ENSLAFG00000012501 or SLC22A4 or SLC25A29 | -
Carnitine O-Acetyltransferase | CoA + docosanoylcarnitine ⇌ docosanoyl-CoA + L-carnitine | mitochondria | 2.3.1.7 | CPT2 or CRAT | -
HMR 2706 | docosenoylcarnitine [mitochondria] + L-carnitine [cytosol] ⇌ docosenoylcarnitine [cytosol] + L-carnitine [mitochondria] | several | - | SLC25A20 or SLC22A1 or ENSLAFG00000012501 or SLC22A4 or SLC25A29 | -
Carnitine O-Acetyltransferase | (13Z)-docosenoyl-CoA + L-carnitine ⇌ CoA + docosenoylcarnitine | mitochondria | 2.3.1.7 | CPT2 or CRAT | -
HMR 2709 | docosenoylcarnitine(11) [mitochondria] + L-carnitine [cytosol] ⇌ docosenoylcarnitine(11) [cytosol] + L-carnitine [mitochondria] | several | - | SLC25A20 or SLC22A1 or ENSLAFG00000012501 or SLC22A4 or SLC25A29 | -
Carnitine O-Acetyltransferase | (11Z)-docosenoyl-CoA + L-carnitine ⇌ CoA + docosenoylcarnitine(11) | mitochondria | 2.3.1.7 | CPT2 or CRAT | -
HMR 2712 | L-carnitine [cytosol] + octadecatrienoylcarnitine [mitochondria] ⇌ L-carnitine [mitochondria] + octadecatrienoylcarnitine [cytosol] | several | - | SLC25A20 or SLC22A1 or ENSLAFG00000012501 or SLC22A4 or SLC25A29 | -
Carnitine O-Acetyltransferase | CoA + octadecatrienoylcarnitine ⇌ L-carnitine + linolenoyl-CoA | mitochondria | 2.3.1.7 | CPT2 or CRAT | -
HMR 2715 | (6Z,9Z,12Z,15Z)-octadecatetraenoylcarnitine [cytosol] + L-carnitine [mitochondria] ⇌ (6Z,9Z,12Z,15Z)-octadecatetraenoylcarnitine [mitochondria] + L-carnitine [cytosol] | several | - | SLC25A20 or SLC22A1 or ENSLAFG00000012501 or SLC22A4 or SLC25A29 | -
HMR_2716 | (6Z,9Z,12Z,15Z)-octadecatetraenoyl-CoA + L-carnitine ⇌ (6Z,9Z,12Z,15Z)-octadecatetraenoylcarnitine + CoA | mitochondria | 2.3.1.7 | CPT2 or CRAT | -
HMR 2718 | (8Z,11Z,14Z,17Z)-eicosatetraenoylcarnitine [cytosol] + L-carnitine [mitochondria] ⇌ (8Z,11Z,14Z,17Z)-eicosatetraenoylcarnitine [mitochondria] + L-carnitine [cytosol] | several | - | SLC25A20 or SLC22A1 or ENSLAFG00000012501 or SLC22A4 or SLC25A29 | -
HMR_2719 | (8Z,11Z,14Z,17Z)-eicosatetraenoyl-CoA + L-carnitine ⇌ (8Z,11Z,14Z,17Z)-eicosatetraenoylcarnitine + CoA | mitochondria | 2.3.1.7 | CPT2 or CRAT | -
HMR 2722 | (5Z,8Z,11Z,14Z,17Z)-eicosapentaenoylcarnitine [cytosol] + L-carnitine [mitochondria] ⇌ (5Z,8Z,11Z,14Z,17Z)-eicosapentaenoylcarnitine [mitochondria] + L-carnitine [cytosol] | several | - | SLC25A20 or SLC22A1 or ENSLAFG00000012501 or SLC22A4 or SLC25A29 | -
HMR_2724 | (5Z,8Z,11Z,14Z,17Z)-eicosapentaenoyl-CoA + L-carnitine ⇌ (5Z,8Z,11Z,14Z,17Z)-eicosapentaenoylcarnitine + CoA | mitochondria | 2.3.1.7 | CPT2 or CRAT | -
HMR 2727 | (7Z,10Z,13Z,16Z,19Z)-docosapentaenoylcarnitine [cytosol] + L-carnitine [mitochondria] ⇌ (7Z,10Z,13Z,16Z,19Z)-docosapentaenoylcarnitine [mitochondria] + L-carnitine [cytosol] | several | - | SLC25A20 or SLC22A1 or ENSLAFG00000012501 or SLC22A4 or SLC25A29 | -
HMR_2729 | (7Z,10Z,13Z,16Z,19Z)-docosapentaenoyl-CoA + L-carnitine ⇌ (7Z,10Z,13Z,16Z,19Z)-docosapentaenoylcarnitine + CoA | mitochondria | 2.3.1.7 | CPT2 or CRAT | -
HMR 2731 | docosahexaenoylcarnitine [mitochondria] + L-carnitine [cytosol] ⇌ docosahexaenoylcarnitine [cytosol] + L-carnitine [mitochondria] | several | - | SLC25A20 or SLC22A1 or ENSLAFG00000012501 or SLC22A4 or SLC25A29 | -
HMR_2732 | (4Z,7Z,10Z,13Z,16Z,19Z)-docosahexaenoyl-CoA + L-carnitine ⇌ CoA + docosahexaenoylcarnitine | mitochondria | 2.3.1.7 | CPT2 or CRAT | -
HMR 2734 | (11Z,14Z,17Z)-eicosatrienoylcarnitine [cytosol] + L-carnitine [mitochondria] ⇌ (11Z,14Z,17Z)-eicosatrienoylcarnitine [mitochondria] + L-carnitine [cytosol] | several | - | SLC25A20 or SLC22A1 or ENSLAFG00000012501 or SLC22A4 or SLC25A29 | -
Carnitine O-Acetyltransferase | (11Z,14Z,17Z)-eicosatrienoyl-CoA + L-carnitine ⇌ (11Z,14Z,17Z)-eicosatrienoylcarnitine + CoA | mitochondria | 2.3.1.7 | CPT2 or CRAT | -
HMR 2737 | 13,16,19-docosatrienoylcarnitine [cytosol] + L-carnitine [mitochondria] ⇌ 13,16,19-docosatrienoylcarnitine [mitochondria] + L-carnitine [cytosol] | several | - | SLC25A20 or SLC22A1 or ENSLAFG00000012501 or SLC22A4 or SLC25A29 | -
Carnitine O-Acetyltransferase | 13,16,19-docosatrienoyl-CoA + L-carnitine ⇌ 13,16,19-docosatrienoylcarnitine + CoA | mitochondria | 2.3.1.7 | CPT2 or CRAT | -
HMR 2740 | 10,13,16,19-docosatetraenoylcarnitine [cytosol] + L-carnitine [mitochondria] ⇌ 10,13,16,19-docosatetraenoylcarnitine [mitochondria] + L-carnitine [cytosol] | several | - | SLC25A20 or SLC22A1 or ENSLAFG00000012501 or SLC22A4 or SLC25A29 | -
Carnitine O-Acetyltransferase | 10,13,16,19-docosatetraenoyl-CoA + L-carnitine ⇌ 10,13,16,19-docosatetraenoylcarnitine + CoA | mitochondria | 2.3.1.7 | CPT2 or CRAT | -
HMR_2744 | L-carnitine [cytosol] + linoleic-carnitine [mitochondria] ⇌ L-carnitine [mitochondria] + linoleic-carnitine [cytosol] | several | - | SLC25A20 or SLC22A1 or ENSLAFG00000012501 or SLC22A4 or SLC25A29 | -
HMR_2748 | gamma-linolenoylcarnitine [mitochondria] + L-carnitine [cytosol] ⇌ gamma-linolenoylcarnitine [cytosol] + L-carnitine [mitochondria] | several | - | SLC25A20 or SLC22A1 or ENSLAFG00000012501 or SLC22A4 or SLC25A29 | -
HMR_2750 | CoA + gamma-linolenoylcarnitine ⇌ gamma-linolenoyl-CoA + L-carnitine | mitochondria | 2.3.1.7 | CPT2 or CRAT | -
HMR 2753 | eicosatrienoylcarnitine [mitochondria] + L-carnitine [cytosol] ⇌ eicosatrienoylcarnitine [cytosol] + L-carnitine [mitochondria] | several | - | SLC25A20 or SLC22A1 or ENSLAFG00000012501 or SLC22A4 or SLC25A29 | -
HMR_2754 | CoA + eicosatrienoylcarnitine ⇌ dihomo-gamma-linolenoyl-CoA + L-carnitine | mitochondria | 2.3.1.7 | CPT2 or CRAT | -
HMR 2757 | arachidonyl-carnitine [mitochondria] + L-carnitine [cytosol] ⇌ arachidonyl-carnitine [cytosol] + L-carnitine [mitochondria] | several | - | SLC25A20 or SLC22A1 or ENSLAFG00000012501 or SLC22A4 or SLC25A29 | -
HMR_2758 | arachidonyl-carnitine + CoA ⇌ arachidonyl-CoA + L-carnitine | mitochondria | 2.3.1.7 | CPT2 or CRAT | -
HMR 2760 | L-carnitine [cytosol] + ocosatetraenoylcarnitine [mitochondria] ⇌ L-carnitine [mitochondria] + ocosatetraenoylcarnitine [cytosol] | several | - | SLC25A20 or SLC22A1 or ENSLAFG00000012501 or SLC22A4 or SLC25A29 | -
HMR_2761 | (7Z,10Z,13Z,16Z)-docosatetraenoyl-CoA + L-carnitine ⇌ CoA + ocosatetraenoylcarnitine | mitochondria | 2.3.1.7 | CPT2 or CRAT | -
HMR 2764 | (4Z,7Z,10Z,13Z,16Z)-docosapentaenoylcarnitine [cytosol] + L-carnitine [mitochondria] ⇌ (4Z,7Z,10Z,13Z,16Z)-docosapentaenoylcarnitine [mitochondria] + L-carnitine [cytosol] | several | - | SLC25A20 or SLC22A1 or ENSLAFG00000012501 or SLC22A4 or SLC25A29 | -
HMR_2766 | (4Z,7Z,10Z,13Z,16Z)-docosapentaenoyl-CoA + L-carnitine ⇌ (4Z,7Z,10Z,13Z,16Z)-docosapentaenoylcarnitine + CoA | mitochondria | 2.3.1.7 | CPT2 or CRAT | -
HMR 2769 | eicosadienoylcarnitine [mitochondria] + L-carnitine [cytosol] ⇌ eicosadienoylcarnitine [cytosol] + L-carnitine [mitochondria] | several | - | SLC25A20 or SLC22A1 or ENSLAFG00000012501 or SLC22A4 or SLC25A29 | -
Carnitine O-Acetyltransferase | (11Z,14Z)-eicosadienoyl-CoA + L-carnitine ⇌ CoA + eicosadienoylcarnitine | mitochondria | 2.3.1.7 | CPT2 or CRAT | -
HMR 2772 | (13Z,16Z)-docosadienoylcarnitine [cytosol] + L-carnitine [mitochondria] ⇌ (13Z,16Z)-docosadienoylcarnitine [mitochondria] + L-carnitine [cytosol] | several | - | SLC25A20 or SLC22A1 or ENSLAFG00000012501 or SLC22A4 or SLC25A29 | -
Carnitine O-Acetyltransferase | (13Z,16Z)-docosadienoyl-CoA + L-carnitine ⇌ (13Z,16Z)-docosadienoylcarnitine + CoA + H+ | mitochondria | 2.3.1.7 | CPT2 or CRAT | -
HMR 2775 | 10,13,16-docosatrienoylcarnitine [cytosol] + L-carnitine [mitochondria] ⇌ 10,13,16-docosatrienoylcarnitine [mitochondria] + L-carnitine [cytosol] | several | - | SLC25A20 or SLC22A1 or ENSLAFG00000012501 or SLC22A4 or SLC25A29 | -
Carnitine O-Acetyltransferase | 10,13,16-docosatrienoyl-CoA + L-carnitine ⇌ 10,13,16-docosatrienoylcarnitine + CoA | mitochondria | 2.3.1.7 | CPT2 or CRAT | -
HMR 3520 | 4,8-dimethylnonanoylcarnitine [cytosol] + L-carnitine [mitochondria] ⇌ 4,8-dimethylnonanoylcarnitine [mitochondria] + L-carnitine [cytosol] | several | - | - | -
HMR_3519 | 4(R),8-dimethyl-nonanoyl-CoA + L-carnitine ⇌ 4,8-dimethylnonanoylcarnitine + CoA | mitochondria | - | - | -
HMR 8418 | 2,6-dimethylheptanoyl-carnitine [cytosol] + L-carnitine [mitochondria] ⇌ 2,6-dimethylheptanoyl-carnitine [mitochondria] + L-carnitine [cytosol] | several | - | - | -
HMR_8417 | 2(S),6-dimethyl-heptanoyl-CoA + L-carnitine ⇌ 2,6-dimethylheptanoyl-carnitine + CoA | mitochondria | - | - | -
HMR_2745 | CoA + linoleic-carnitine → L-carnitine + linoleoyl-CoA | mitochondria | 2.3.1.7 | CPT2 or CRAT | -